Clusters of the STRING functional association network
Organism: Niallia circulans
Each line gives the genes, then the name.

KLV26417.1, MenC, KLV22373.1, KLV22386.1, KLV22374.1, KLV22375.1, KLV22376.1, mnmA, KLV22378.1, recD2 -> Mixed, incl. Sulfurtransferase activity, and Tetratricopeptide repeat
KLV26417.1, KLV22374.1, KLV22375.1, KLV22376.1, mnmA -> Sulfurtransferase activity, and Lysine biosynthetic process via aminoadipic acid
miaB, KLV27923.1, KLV27469.1, mtaB, KLV27330.1, prmA, KLV26738.1, yfkAB, KLV26798.1, KLV24181.1, KLV23016.1, KLV23017.1, KLV23018.1, KLV22361.1, KLV21924.1, KLV21925.1, KLV21926.1, KLV21927.1, KLV21928.1 -> Mixed, incl. Radical SAM, and Peptidase U32
miaB, KLV27469.1, mtaB, KLV27330.1, prmA, KLV26798.1, KLV24181.1, KLV23016.1, KLV23017.1, KLV23018.1, KLV22361.1 -> Mixed, incl. Peptidase U32, and Methylthiotransferase
KLV27469.1, KLV26798.1, KLV23016.1, KLV23017.1, KLV23018.1, KLV22361.1 -> Peptidase U32, and tRNA (uracil) methyltransferase activity
miaB, mtaB, KLV27330.1, prmA, KLV24181.1 -> Methylthiotransferase, and Metallochaperone activity
KLV21924.1, KLV21925.1, KLV21926.1, KLV21927.1, KLV21928.1 -> Mixed, incl. Transposase IS200 like, and Radical SAM, alpha/beta horseshoe
KLV26536.1, KLV26088.1, GalT, GalE, KLV26117.1, KLV25960.1, KLV25961.1, KLV25962.1, KLV25963.1, KLV25964.1, KLV25974.1, KLV25979.1, KLV25983.1, KLV25984.1, Gmd, KLV25986.1, KLV25987.1, KLV25988.1, KLV25989.1, KLV25990.1, KLV25991.1, galU, KLV24224.1, KLV24226.1, galE, KLV23655.1, KLV23446.1, KLV22513.1, KLV22514.1, KLV22515.1, KLV22538.1, KLV22516.1, KLV22517.1, KLV22518.1, KLV22519.1, KLV22340.1, KLV22060.1, KLV22061.1, KLV22062.1, KLV22063.1, KLV17837.1, KLV17838.1, KLV17839.1, KLV17840.1, KLV16600.1, KLV16601.1, KLV15109.1, RfbG, KLV15111.1, KLV14993.1, KLV14994.1 -> Mixed, incl. Polysaccharide biosynthetic process, and Glycosyl transferases group 1
KLV26536.1, KLV25960.1, KLV25961.1, KLV25962.1, KLV25963.1, KLV25964.1, KLV25974.1, KLV25979.1, KLV25983.1, KLV25984.1, Gmd, KLV25986.1, KLV25987.1, KLV25988.1, KLV25989.1, KLV25990.1, KLV25991.1, KLV24224.1, KLV24226.1, KLV22513.1, KLV22514.1, KLV22515.1, KLV22538.1, KLV22516.1, KLV22517.1, KLV22518.1, KLV22519.1, KLV22060.1, KLV22061.1, KLV22062.1, KLV22063.1, KLV17837.1, KLV17838.1, KLV17839.1, KLV17840.1, KLV16600.1, KLV16601.1, KLV14993.1 -> Polysaccharide biosynthetic process, and Glycosyl transferases group 1
KLV26536.1, KLV25960.1, KLV25961.1, KLV25962.1, KLV25963.1, KLV25964.1, KLV25974.1, KLV25979.1, KLV25983.1, KLV25984.1, Gmd, KLV25986.1, KLV25987.1, KLV25988.1, KLV25989.1, KLV25990.1, KLV25991.1, KLV24224.1, KLV24226.1, KLV22060.1, KLV22061.1, KLV22062.1, KLV22063.1, KLV17837.1, KLV17838.1, KLV17839.1, KLV17840.1, KLV16600.1, KLV16601.1, KLV14993.1 -> Polysaccharide biosynthetic process, and Glycosyl transferases group 1
KLV26536.1, KLV25960.1, KLV25961.1, KLV25962.1, KLV25963.1, KLV25964.1, KLV24224.1, KLV22060.1, KLV22061.1, KLV22062.1, KLV22063.1, KLV17837.1, KLV17838.1, KLV17839.1, KLV17840.1, KLV16600.1, KLV16601.1, KLV14993.1 -> Mixed, incl. Extracellular polysaccharide metabolic process, and Streptomycin biosynthesis
KLV26536.1, KLV24224.1, KLV22060.1, KLV22061.1, KLV22062.1, KLV22063.1, KLV17837.1, KLV17838.1, KLV17839.1, KLV17840.1, KLV16600.1, KLV16601.1, KLV14993.1 -> Extracellular polysaccharide metabolic process, and Streptomycin biosynthesis
KLV22060.1, KLV22061.1, KLV22062.1, KLV22063.1, KLV16601.1 -> dTDP-rhamnose metabolic process, and glucose-1-phosphate thymidylyltransferase activity
KLV25960.1, KLV25961.1, KLV25962.1, KLV25963.1, KLV25964.1 -> Mixed, incl. glucose-1-phosphate thymidylyltransferase activity, and Polysaccharide biosynthesis C-terminal domain
KLV25974.1, KLV25979.1, KLV25983.1, KLV25984.1, Gmd, KLV25986.1, KLV25987.1, KLV25988.1, KLV25989.1, KLV25990.1 -> Glycosyl transferases group 1, and Mannose-phosphate guanylyltransferase activity
KLV25986.1, KLV25987.1, KLV25988.1, KLV25989.1, KLV25990.1 -> Glycosyltransferase Family 4, and Glycosyl transferase family 2
KLV22513.1, KLV22514.1, KLV22515.1, KLV22538.1, KLV22516.1, KLV22517.1, KLV22518.1, KLV22519.1 -> Mixed, incl. O-Antigen ligase, and Glycosyltransferase like family 2
KLV26088.1, GalT, GalE, KLV26117.1, galU, galE, KLV23655.1, KLV23446.1, KLV22340.1, KLV15109.1, RfbG, KLV15111.1, KLV14994.1 -> O-Antigen nucleotide sugar biosynthesis, and Galactose metabolism
galU, galE, KLV23655.1, KLV23446.1, KLV14994.1 -> UDP binding domain, and O-Antigen nucleotide sugar biosynthesis
KLV25965.1, KLV25966.1, KLV25967.1, KLV25968.1, KLV25969.1, KLV25970.1, KLV25980.1, KLV25981.1, KLV25982.1, KLV25992.1, KLV25993.1 -> Mixed, incl. Peptidyl-tyrosine modification, and O-Antigen ligase
KLV25967.1, KLV25968.1, KLV25969.1, KLV25970.1, KLV25992.1, KLV25993.1 -> Peptidyl-tyrosine modification, and Protein phosphatase
KLV23439.1, KLV23440.1, KLV23441.1, KLV23442.1, KLV23443.1, KLV23490.1, KLV23444.1, PseC, KLV17832.1, KLV17833.1, KLV17834.1, KLV17835.1 -> Mostly uncharacterized, incl. NeuB family, and RmlD substrate binding domain
KLV23440.1, KLV23444.1, PseC, KLV17832.1, KLV17833.1, KLV17834.1, KLV17835.1 -> Mixed, incl. NeuB family, and RmlD substrate binding domain
KLV23439.1, KLV23441.1, KLV23442.1, KLV23443.1, KLV23490.1 -> Mixed, incl. L-phosphoserine phosphatase activity, and Carbamoyl-phosphate synthase (glutamine-hydrolyzing) activity
KLV27767.1, KLV26357.1, KLV24777.1, KLV24192.1, KLV24193.1, KLV24254.1, KLV24255.1, KLV24229.1, KLV24230.1, KLV24231.1, tagD, tagU, KLV24234.1, tagH, KLV24236.1, KLV24237.1, KLV24238.1, KLV22065.1 -> Mixed, incl. Teichoic acid metabolic process, and LytR_cpsA_psr family
KLV24192.1, KLV24193.1, KLV24254.1, KLV24255.1, KLV24229.1, KLV24230.1, KLV24231.1, tagD, KLV24234.1, tagH, KLV24236.1 -> Teichoic acid metabolic process, and Polysaccharide pyruvyl transferase
KLV24255.1, KLV24231.1, tagD, KLV24234.1, tagH -> CDP-Glycerol:Poly(glycerophosphate) glycerophosphotransferase , and Cytidyltransferase-like domain
KLV24192.1, KLV24193.1, KLV24254.1, KLV24229.1, KLV24230.1 -> Teichoic acid biosynthesis, and Polysaccharide pyruvyl transferase
KLV27767.1, KLV26357.1, KLV24777.1, KLV24237.1, KLV24238.1, KLV22065.1 -> Sortase domain, and LytR_cpsA_psr family
KLV28431.1, KLV28595.1, KLV25971.1, KLV25972.1, KLV25973.1, KLV25975.1, KLV25976.1, KLV25977.1, KLV25978.1, KLV26056.1, KLV26057.1, asnB, KLV25144.1, KLV25124.1, KLV21792.1, asnB-2 -> Mixed, incl. Asparagine metabolic process, and Coenzyme PQQ synthesis protein D (PqqD)
KLV28595.1, KLV25971.1, KLV25972.1, KLV25975.1, KLV25976.1, KLV25977.1, KLV25978.1, KLV26056.1, KLV26057.1, KLV25144.1, KLV25124.1 -> Mixed, incl. Coenzyme PQQ synthesis protein D (PqqD), and Polysaccharide transport
KLV25971.1, KLV25972.1, KLV25975.1, KLV25976.1, KLV25977.1 -> Protein serine/threonine/tyrosine kinase activity, and Polysaccharide transport
KLV28431.1, KLV25973.1, asnB, KLV21792.1, asnB-2 -> Asparagine metabolic process, and Peptidase_C39 like family
KLV27274.1, KLV27275.1, KLV27276.1, KLV27278.1, KLV27392.1 -> Mixed, incl. Cyclo-ligase activity, and Starch synthase catalytic domain
KLV28388.1, KLV28585.1, KLV28389.1, KLV28390.1, KLV28391.1 -> Mixed, incl. Glycosyltransferase activity
KLV27474.1, CobA, KLV25632.1, hemE, hemH, KLV25585.1, KLV25586.1, KLV25587.1, KLV25588.1, KLV24760.1, KLV24820.1, hemA, KLV24487.1, hemC, KLV24489.1, hemB, hemL, KLV22654.1, KLV22655.1, KLV22692.1, KLV22656.1, KLV22657.1, CobS, KLV22659.1, KLV22660.1, KLV22661.1, KLV22662.1, KLV22663.1, btuC, KLV22665.1, KLV22511.1, KLV21684.1, KLV21685.1, KLV21723.1, KLV21686.1, hemL-2, cobA, KLV16414.1, KLV16415.1 -> Tetrapyrrole biosynthetic process, and Cytochrome complex assembly
KLV27474.1, CobA, KLV25632.1, hemE, hemH, hemA, hemC, KLV24489.1, hemB, hemL, KLV22654.1, KLV22655.1, KLV22692.1, KLV22656.1, KLV22657.1, CobS, KLV22659.1, KLV22660.1, KLV22661.1, KLV22662.1, KLV22663.1, btuC, KLV22665.1, KLV22511.1, hemL-2, cobA, KLV16414.1, KLV16415.1 -> Tetrapyrrole biosynthetic process, and Phosphoribosylglycinamide formyltransferase activity
KLV27474.1, CobA, KLV25632.1, hemE, hemH, hemA, hemC, KLV24489.1, hemB, hemL, KLV22511.1, hemL-2, cobA, KLV16414.1, KLV16415.1 -> Heme biosynthetic process
CobA, hemA, hemC, KLV24489.1, hemB, hemL, hemL-2, cobA, KLV16414.1, KLV16415.1 -> Porphyrin biosynthesis
CobA, hemC, KLV24489.1, hemB, hemL -> Porphyrin biosynthesis
